Protein biosynthesis > ribosome biogenesis > small ribosomal subunit (SSU) > SSU proteome
Coffea canephora, MapMan bin assignment (PLAZA 5.0)

Identifier: 17.1.3.1
Parent bin: Protein biosynthesis > ribosome biogenesis > small ribosomal subunit (SSU)
Child terms with annotated genes: Protein biosynthesis > ribosome biogenesis > small ribosomal subunit (SSU) > SSU proteome > component RPSa (1); Protein biosynthesis > ribosome biogenesis > small ribosomal subunit (SSU) > SSU proteome > component RPS9 (2); Protein biosynthesis > ribosome biogenesis > small ribosomal subunit (SSU) > SSU proteome > component RPS10 (6); Protein biosynthesis > ribosome biogenesis > small ribosomal subunit (SSU) > SSU proteome > component RPS11 (1); Protein biosynthesis > ribosome biogenesis > small ribosomal subunit (SSU) > SSU proteome > component RPS12 (2); Protein biosynthesis > ribosome biogenesis > small ribosomal subunit (SSU) > SSU proteome > component RPS13 (3); Protein biosynthesis > ribosome biogenesis > small ribosomal subunit (SSU) > SSU proteome > component RPS14 (2); Protein biosynthesis > ribosome biogenesis > small ribosomal subunit (SSU) > SSU proteome > component RPS15 (2); Protein biosynthesis > ribosome biogenesis > small ribosomal subunit (SSU) > SSU proteome > component RPS15a (3); Protein biosynthesis > ribosome biogenesis > small ribosomal subunit (SSU) > SSU proteome > component RPS16 (1); Protein biosynthesis > ribosome biogenesis > small ribosomal subunit (SSU) > SSU proteome > component RPS17 (2); Protein biosynthesis > ribosome biogenesis > small ribosomal subunit (SSU) > SSU proteome > component RPS2 (1); Protein biosynthesis > ribosome biogenesis > small ribosomal subunit (SSU) > SSU proteome > component RPS18 (1); Protein biosynthesis > ribosome biogenesis > small ribosomal subunit (SSU) > SSU proteome > component RPS19 (2); Protein biosynthesis > ribosome biogenesis > small ribosomal subunit (SSU) > SSU proteome > component RPS20 (2); Protein biosynthesis > ribosome biogenesis > small ribosomal subunit (SSU) > SSU proteome > component RPS21 (1); Protein biosynthesis > ribosome biogenesis > small ribosomal subunit (SSU) > SSU proteome > component RPS23 (2); Protein biosynthesis > ribosome biogenesis > small ribosomal subunit (SSU) > SSU proteome > component RPS24 (9); Protein biosynthesis > ribosome biogenesis > small ribosomal subunit (SSU) > SSU proteome > component RPS25 (1); Protein biosynthesis > ribosome biogenesis > small ribosomal subunit (SSU) > SSU proteome > component RPS26 (1); Protein biosynthesis > ribosome biogenesis > small ribosomal subunit (SSU) > SSU proteome > component RPS27 (2); Protein biosynthesis > ribosome biogenesis > small ribosomal subunit (SSU) > SSU proteome > component RPS27a (1); Protein biosynthesis > ribosome biogenesis > small ribosomal subunit (SSU) > SSU proteome > component RPS3 (2); Protein biosynthesis > ribosome biogenesis > small ribosomal subunit (SSU) > SSU proteome > component RPS28 (2); Protein biosynthesis > ribosome biogenesis > small ribosomal subunit (SSU) > SSU proteome > component RPS29 (3); Protein biosynthesis > ribosome biogenesis > small ribosomal subunit (SSU) > SSU proteome > component RPS30 (1); Protein biosynthesis > ribosome biogenesis > small ribosomal subunit (SSU) > SSU proteome > associated component RACK1 (1); Protein biosynthesis > ribosome biogenesis > small ribosomal subunit (SSU) > SSU proteome > component RPS3a (2); Protein biosynthesis > ribosome biogenesis > small ribosomal subunit (SSU) > SSU proteome > component RPS4 (1); Protein biosynthesis > ribosome biogenesis > small ribosomal subunit (SSU) > SSU proteome > component RPS5 (2); Protein biosynthesis > ribosome biogenesis > small ribosomal subunit (SSU) > SSU proteome > component RPS6 (1); Protein biosynthesis > ribosome biogenesis > small ribosomal subunit (SSU) > SSU proteome > component RPS7 (3); Protein biosynthesis > ribosome biogenesis > small ribosomal subunit (SSU) > SSU proteome > component RPS8 (2)

Protein biosynthesis > ribosome biogenesis > small ribosomal subunit (SSU) > SSU proteome > component RPSa (1):
- Cc04_g04980

Protein biosynthesis > ribosome biogenesis > small ribosomal subunit (SSU) > SSU proteome > component RPS9 (2):
- Cc11_g13230
- Cc07_g03270

Protein biosynthesis > ribosome biogenesis > small ribosomal subunit (SSU) > SSU proteome > component RPS10 (6):
- Cc00_g04800
- Cc00_g32440
- Cc00_g33560
- Cc02_g02340
- Cc04_g13150
- Cc11_g01230

Protein biosynthesis > ribosome biogenesis > small ribosomal subunit (SSU) > SSU proteome > component RPS11 (1):
- Cc08_g00270

Protein biosynthesis > ribosome biogenesis > small ribosomal subunit (SSU) > SSU proteome > component RPS12 (2):
Cc02_g22910, Cc04_g05020

Protein biosynthesis > ribosome biogenesis > small ribosomal subunit (SSU) > SSU proteome > component RPS13 (3):
- Cc01_g03670
- Cc02_g03990
- Cc03_g15650

Protein biosynthesis > ribosome biogenesis > small ribosomal subunit (SSU) > SSU proteome > component RPS14 (2):
- Cc04_g17000
- Cc09_g09440

Protein biosynthesis > ribosome biogenesis > small ribosomal subunit (SSU) > SSU proteome > component RPS15 (2):
- Cc00_g05350
- Cc03_g04830

Protein biosynthesis > ribosome biogenesis > small ribosomal subunit (SSU) > SSU proteome > component RPS15a (3):
Cc01_g12530 Cc02_g08240 Cc04_g02190

Protein biosynthesis > ribosome biogenesis > small ribosomal subunit (SSU) > SSU proteome > component RPS16 (1):
- Cc02_g18980

Protein biosynthesis > ribosome biogenesis > small ribosomal subunit (SSU) > SSU proteome > component RPS17 (2):
- Cc00_g18370
- Cc02_g09520

Protein biosynthesis > ribosome biogenesis > small ribosomal subunit (SSU) > SSU proteome > component RPS2 (1):
Cc00_g05110

Protein biosynthesis > ribosome biogenesis > small ribosomal subunit (SSU) > SSU proteome > component RPS18 (1):
- Cc03_g03770

Protein biosynthesis > ribosome biogenesis > small ribosomal subunit (SSU) > SSU proteome > component RPS19 (2):
Cc04_g15000, Cc07_g03960

Protein biosynthesis > ribosome biogenesis > small ribosomal subunit (SSU) > SSU proteome > component RPS20 (2):
- Cc02_g04020
- Cc02_g04000

Protein biosynthesis > ribosome biogenesis > small ribosomal subunit (SSU) > SSU proteome > component RPS21 (1):
- Cc03_g01970

Protein biosynthesis > ribosome biogenesis > small ribosomal subunit (SSU) > SSU proteome > component RPS23 (2):
Cc06_g03570, Cc01_g11660

Protein biosynthesis > ribosome biogenesis > small ribosomal subunit (SSU) > SSU proteome > component RPS24 (9):
Cc00_g15790, Cc00_g30430, Cc00_g34230, Cc00_g35940, Cc03_g06580, Cc04_g12730, Cc07_g10960, Cc10_g09810, Cc10_g10430

Protein biosynthesis > ribosome biogenesis > small ribosomal subunit (SSU) > SSU proteome > component RPS25 (1):
- Cc02_g17330

Protein biosynthesis > ribosome biogenesis > small ribosomal subunit (SSU) > SSU proteome > component RPS26 (1):
Cc01_g15250

Protein biosynthesis > ribosome biogenesis > small ribosomal subunit (SSU) > SSU proteome > component RPS27 (2):
- Cc00_g04030
- Cc11_g14900

Protein biosynthesis > ribosome biogenesis > small ribosomal subunit (SSU) > SSU proteome > component RPS27a (1):
- Cc03_g00340

Protein biosynthesis > ribosome biogenesis > small ribosomal subunit (SSU) > SSU proteome > component RPS3 (2):
Cc04_g01410, Cc06_g11970

Protein biosynthesis > ribosome biogenesis > small ribosomal subunit (SSU) > SSU proteome > component RPS28 (2):
Cc06_g23210 Cc11_g00730

Protein biosynthesis > ribosome biogenesis > small ribosomal subunit (SSU) > SSU proteome > component RPS29 (3):
Cc02_g32100, Cc02_g19700, Cc04_g01160

Protein biosynthesis > ribosome biogenesis > small ribosomal subunit (SSU) > SSU proteome > component RPS30 (1):
Cc05_g06650

Protein biosynthesis > ribosome biogenesis > small ribosomal subunit (SSU) > SSU proteome > associated component RACK1 (1):
- Cc04_g06620

Protein biosynthesis > ribosome biogenesis > small ribosomal subunit (SSU) > SSU proteome > component RPS3a (2):
- Cc04_g09370
- Cc03_g04150

Protein biosynthesis > ribosome biogenesis > small ribosomal subunit (SSU) > SSU proteome > component RPS4 (1):
Cc06_g00900

Protein biosynthesis > ribosome biogenesis > small ribosomal subunit (SSU) > SSU proteome > component RPS5 (2):
Cc06_g23200, Cc10_g08810

Protein biosynthesis > ribosome biogenesis > small ribosomal subunit (SSU) > SSU proteome > component RPS6 (1):
- Cc07_g14710

Protein biosynthesis > ribosome biogenesis > small ribosomal subunit (SSU) > SSU proteome > component RPS7 (3):
Cc00_g11600 Cc02_g25310 Cc11_g02560

Protein biosynthesis > ribosome biogenesis > small ribosomal subunit (SSU) > SSU proteome > component RPS8 (2):
- Cc03_g09060
- Cc01_g16400
